L-serine biosynthesis in Roseisalinus antarcticus

Class: Amino-acid biosynthesis. Proteins placed by automatic annotation (unreviewed entries).

Sub-pathway: L-serine from 3-phospho-D-glycerate
Step 1 of 3: phosphoglycerate dehydrogenase (EC 1.1.1.95); 2-oxoglutarate reductase (EC 1.1.1.399). Genes: serA_1 (ROA7023_01213, A0A1Y5S6S4)
  (2R)-3-phosphoglycerate + NAD(+) = 3-phosphooxypyruvate + NADH + H(+) [RHEA:12641]
  (R)-2-hydroxyglutarate + NAD(+) = 2-oxoglutarate + NADH + H(+) [RHEA:49612]
Step 2 of 3: phosphoserine transaminase (EC 2.6.1.52). Genes: serC (ROA7023_01214, A0A1Y5S885)
  O-phospho-L-serine + 2-oxoglutarate = 3-phosphooxypyruvate + L-glutamate [RHEA:14329]
Step 3 of 3: phosphoserine phosphatase (EC 3.1.3.3). Genes: serB (ROA7023_01217, A0A1Y5S6R8)
  O-phospho-D-serine + H2O = D-serine + phosphate [RHEA:24873]
  O-phospho-L-serine + H2O = L-serine + phosphate [RHEA:21208]
